# D-Amino acid metabolism - Takifugu flavidus (sansaifugu)
KEGG pathway tfs00470
Organism: Takifugu flavidus (sansaifugu) (Eukaryotes > Animals > Fishes > other Teleostei)
The steps and any description are KEGG's general ones. This genome's genes are matched to them by orthology.
Class: Metabolism > Metabolism of other amino acids

## Reactions
  cis-4-Hydroxy-D-proline => 1-Pyrroline-4-hydroxy-2-carboxylate. cis-4-Hydroxy-D-proline + Oxygen <=> 1-Pyrroline-4-hydroxy-2-carboxylate + Hydrogen peroxide (R04221, EC 1.4.3.3). Catalysed by D-amino-acid oxidase: 130525625.
  D-Ornithine => 5-Amino-2-oxopentanoic acid. D-Ornithine + H2O + Oxygen <=> 5-Amino-2-oxopentanoic acid + Ammonia + Hydrogen peroxide (R02457, EC 1.4.3.3). Catalysed by D-amino-acid oxidase: 130525625.
  D-Arginine => 5-Guanidino-2-oxopentanoate. D-Arginine + H2O + Oxygen <=> 5-Guanidino-2-oxopentanoate + Ammonia + Hydrogen peroxide (R02923, EC 1.4.3.3). Catalysed by D-amino-acid oxidase: 130525625.
  D-Aspartate => Oxaloacetate. D-Aspartate + H2O + Oxygen <=> Oxaloacetate + Ammonia + Hydrogen peroxide (R00359, EC 1.4.3.1). Catalysed by D-aspartate oxidase: ddo (130539908).
  D-Glutamine => D-Glutamate. D-Glutamine + H2O <=> D-Glutamate + Ammonia (R01579, EC 3.5.1.2). Catalysed by glutaminase: glsa (130522344), 130530664, glsl (130536161), glsb (130539450).
  D-Glutamate => 5-Oxo-D-proline. D-Glutamate <=> 5-Oxo-D-proline + H2O (R01583, EC 4.2.1.48). Catalysed by D-glutamate cyclase: dglucy (130540108).
  D-Serine <=> Pyruvate. D-Serine <=> Pyruvate + Ammonia (R00221, EC 4.3.1.18). Catalysed by D-serine ammonia-lyase: zgc:162816 (130539326).
  D-Proline => 1-Pyrroline-2-carboxylate. D-Proline + Oxygen <=> 1-Pyrroline-2-carboxylate + Hydrogen peroxide (R02894, EC 1.4.3.3). Catalysed by D-amino-acid oxidase: 130525625.
